Pathway: Virion - Flavivirus and Alphavirus - Cheilinus undulatus (humphead wrasse)
KEGG pathway cud03264
Organism: Cheilinus undulatus (humphead wrasse) (Eukaryotes > Animals > Fishes > other Teleostei)
Genes are placed on KEGG's reference pathway by orthology. The organism may not use every step.
Class: Genetic Information Processing > Information processing in viruses

[Genes]
tyro3 (121526508): tyrosine-protein kinase receptor TYRO3 [K05116; EC 2.7.10.1]
phb1 (121529161): prohibitin 1 [K17080]
